One subsystem of EMBL GEMs Demequina salsinemoris NBRC 105323, a genome-scale metabolic model of Demequina salsinemoris NBRC 105323: 8 reactions and 1 gene.
The model file names no subsystems; reactions are grouped by the subsystem or pathway that their identifiers have in BiGG, VMH, KEGG or MetaCyc, so a group may be only a fragment of its pathway.

1. 3 Hydroxyacyl ACPCoA Transacylase
   (R)-3-Hydroxydodecanoyl-[acyl-carrier protein] + CoA <=> Acyl carrier protein + (R)-3-Hydroxydodecanoyl-CoA  (cytosol)

2. 3 Hydroxyacyl ACPCoA Transacylase
   (R)-3-Hydroxytetradecanoyl-[acyl-carrier protein] + CoA <=> Acyl carrier protein + (R)-3-hydroxytetradecanoyl-coa  (cytosol)

3. 3 Hydroxyacyl ACPCoA Transacylase
   (R)-3-Hydroxyhexanoyl-[acyl-carrier protein] + CoA <=> Acyl carrier protein + (R)-Hydroxyhexanoyl-CoA  (cytosol)

4. 3 Hydroxyacyl ACPCoA Transacylase
   (R)-3-Hydroxyoctanoyl-[acyl-carrier protein] + CoA <=> Acyl carrier protein + (R)-Hydroxyoctanoyl-CoA  (cytosol)

5. 3R  3 Hydroxyacyl CoANADP oxidoreductase, EC 1.1.1.36
   3-Oxooctanoyl-CoA + H+ + NADPH <=> NADP+ + (R)-Hydroxyoctanoyl-CoA  (cytosol)
   Genes: WP_062202305.1

6. 3R  3 Hydroxyacyl CoANADP oxidoreductase, EC 1.1.1.36
   3-Oxohexanoyl-CoA + H+ + NADPH <=> NADP+ + (R)-Hydroxyhexanoyl-CoA  (cytosol)
   Genes: WP_062202305.1

7. 3R  3 Hydroxyacyl CoANADP oxidoreductase, EC 1.1.1.36
   3-Oxotetradecanoyl-CoA + H+ + NADPH <=> NADP+ + (R)-3-hydroxytetradecanoyl-coa  (cytosol)
   Genes: WP_062202305.1

8. R  Hydroxyacyl CoANADP oxidoreductase
   3-Oxododecanoyl-CoA + H+ + NADPH <=> NADP+ + (R)-3-Hydroxydodecanoyl-CoA  (cytosol)
   Genes: WP_062202305.1

Subsystem: PHAs Metabolism